Organism: Triticum urartu
Source: PlantRegMap (part 4 of 4)
Method: promoter scan with the factor's binding motif, no further support

Genes with the motif in their promoter, continued:
TRIUR3_20749, TRIUR3_19592, TRIUR3_30474, TRIUR3_31387, TRIUR3_27784, TRIUR3_32709, TRIUR3_12124, TRIUR3_22755, TRIUR3_04527, TRIUR3_04115, TRIUR3_34114, EPlTURG00000000819, TRIUR3_16455, TRIUR3_27285, TRIUR3_23911, TRIUR3_10377, TRIUR3_09598, EPlTURG00000000042, TRIUR3_16623, TRIUR3_23427, TRIUR3_20554, TRIUR3_07314, TRIUR3_22232, TRIUR3_24099, TRIUR3_21664,
TRIUR3_22625, TRIUR3_14816, EPlTURG00000001959, TRIUR3_28141, TRIUR3_23872, TRIUR3_11920, TRIUR3_31868, TRIUR3_21958, TRIUR3_08711, TRIUR3_27250, EPlTURG00000000531, TRIUR3_24963, TRIUR3_14797, TRIUR3_32300, TRIUR3_24162, TRIUR3_33102, TRIUR3_30076, TRIUR3_15627, TRIUR3_09364, TRIUR3_15635, EPlTURG00000001337, TRIUR3_15823, EPlTURG00000002062, TRIUR3_32733, TRIUR3_29915,
TRIUR3_15971, TRIUR3_32639, TRIUR3_09675, EPlTURG00000001062, TRIUR3_25648, EPlTURG00000001319, TRIUR3_17892, TRIUR3_09162, TRIUR3_26127, TRIUR3_32721, TRIUR3_16231, TRIUR3_30305, TRIUR3_03660, TRIUR3_22135, TRIUR3_12784, TRIUR3_22412, TRIUR3_23249, TRIUR3_19828, TRIUR3_07057, TRIUR3_34882, TRIUR3_01877, TRIUR3_30523, TRIUR3_07249, EPlTURG00000000112, TRIUR3_25403,
TRIUR3_20772, EPlTURG00000002438, EPlTURG00000010092, TRIUR3_05599, TRIUR3_29605, TRIUR3_03297, TRIUR3_07485, TRIUR3_20593, TRIUR3_03437, TRIUR3_32409, TRIUR3_03708, EPlTURG00000002144, TRIUR3_22053, TRIUR3_11485, TRIUR3_07364, TRIUR3_16461, TRIUR3_04757, TRIUR3_15110, TRIUR3_00604, TRIUR3_08043, TRIUR3_26726, TRIUR3_14180, TRIUR3_18707, TRIUR3_23227, TRIUR3_23504,
TRIUR3_15114, TRIUR3_24765, TRIUR3_08951, TRIUR3_21906, TRIUR3_05183, TRIUR3_10790, TRIUR3_33369, TRIUR3_20345, TRIUR3_19763, TRIUR3_01323, TRIUR3_29768, TRIUR3_25866, TRIUR3_19808, TRIUR3_10024, TRIUR3_03121, TRIUR3_08517, TRIUR3_17333, TRIUR3_31103, TRIUR3_08397, TRIUR3_12260, EPlTURG00000000587, TRIUR3_14121, TRIUR3_31749, TRIUR3_15550, TRIUR3_08366,
TRIUR3_23889, TRIUR3_15690, TRIUR3_31164, TRIUR3_14297, TRIUR3_28892, TRIUR3_16629, TRIUR3_02126, TRIUR3_16114, TRIUR3_15734, TRIUR3_22885, TRIUR3_32402, TRIUR3_08799, TRIUR3_15170, EPlTURG00000000793, TRIUR3_30722, TRIUR3_12340, TRIUR3_29803, TRIUR3_04505, TRIUR3_21260, TRIUR3_09427, TRIUR3_04542, TRIUR3_23638, TRIUR3_27650, TRIUR3_00266, TRIUR3_13516,
TRIUR3_14071, TRIUR3_20907, TRIUR3_23712, TRIUR3_24417, TRIUR3_20763, TRIUR3_01442, TRIUR3_10748, TRIUR3_20981, TRIUR3_20461, TRIUR3_30290, TRIUR3_29547, TRIUR3_04218, TRIUR3_19398, TRIUR3_34383, TRIUR3_11284, TRIUR3_11697, TRIUR3_33936, TRIUR3_32654, TRIUR3_10124, TRIUR3_06838, TRIUR3_16664, TRIUR3_23587, TRIUR3_17757, TRIUR3_22095, TRIUR3_14215,
TRIUR3_28220, TRIUR3_32264, TRIUR3_00396, TRIUR3_24280, EPlTURG00000001883, TRIUR3_15406, TRIUR3_29636, TRIUR3_12303, TRIUR3_00574, TRIUR3_06890, TRIUR3_20801, TRIUR3_05029, TRIUR3_11899, TRIUR3_27521, EPlTURG00000000496, TRIUR3_09149, TRIUR3_35295, TRIUR3_31390, EPlTURG00000002527, TRIUR3_18558, TRIUR3_11558, TRIUR3_24019, TRIUR3_13055, TRIUR3_08359, TRIUR3_13972,
TRIUR3_09118, TRIUR3_09227, TRIUR3_15409, TRIUR3_29744, TRIUR3_00257, TRIUR3_19497, TRIUR3_07595, TRIUR3_19342, TRIUR3_03092, TRIUR3_09093, TRIUR3_20822, TRIUR3_24995, TRIUR3_09697, TRIUR3_00850, TRIUR3_23484, TRIUR3_32868, TRIUR3_09104, TRIUR3_14046, EPlTURG00000001115, TRIUR3_28670, TRIUR3_16542, TRIUR3_20561, TRIUR3_15987, TRIUR3_06343, TRIUR3_29949,
TRIUR3_17088, TRIUR3_22410, TRIUR3_04924, TRIUR3_15326, TRIUR3_14446, TRIUR3_28333, TRIUR3_12080, TRIUR3_04415, TRIUR3_22317, TRIUR3_23761, TRIUR3_27803, TRIUR3_13437, TRIUR3_31864, TRIUR3_04418, TRIUR3_32897, TRIUR3_05507, TRIUR3_20866, TRIUR3_00819, EPlTURG00000002049, TRIUR3_03584, TRIUR3_11297, TRIUR3_21131, TRIUR3_22872, TRIUR3_31946, EPlTURG00000010064,
TRIUR3_34766, TRIUR3_14666, TRIUR3_14752, TRIUR3_05340, TRIUR3_07303, TRIUR3_03728, TRIUR3_28380, TRIUR3_28579, TRIUR3_16438, TRIUR3_19653, TRIUR3_26919, TRIUR3_01036, TRIUR3_06140, TRIUR3_31566, TRIUR3_01607, TRIUR3_12857, TRIUR3_34189, TRIUR3_00399, TRIUR3_12525, TRIUR3_12496, TRIUR3_22837, TRIUR3_24776, TRIUR3_05758, TRIUR3_06871, TRIUR3_16178,
TRIUR3_00066, TRIUR3_10285, TRIUR3_26799, TRIUR3_07740, TRIUR3_08452, TRIUR3_20875, TRIUR3_23493, TRIUR3_28102, TRIUR3_22744, TRIUR3_26597, TRIUR3_16829, TRIUR3_00001, TRIUR3_33436, TRIUR3_09620, TRIUR3_19775, TRIUR3_07088, TRIUR3_03101, TRIUR3_16713, TRIUR3_09009, TRIUR3_35446, TRIUR3_26876, TRIUR3_00061, TRIUR3_02358, TRIUR3_01397, TRIUR3_00618,
TRIUR3_18998, TRIUR3_20116, TRIUR3_30991, TRIUR3_01781, TRIUR3_03198, TRIUR3_23159, TRIUR3_06236, TRIUR3_19266, TRIUR3_20414, TRIUR3_20540, TRIUR3_33699, TRIUR3_29003, TRIUR3_26220, TRIUR3_30353, TRIUR3_09045, TRIUR3_29652, TRIUR3_28678, TRIUR3_20260, TRIUR3_05212, TRIUR3_08971, TRIUR3_08194, TRIUR3_14268, TRIUR3_30774, TRIUR3_19060, EPlTURG00000000608,
TRIUR3_31091, EPlTURG00000000012, TRIUR3_08734, TRIUR3_12018, TRIUR3_21369, TRIUR3_01481, TRIUR3_21776, TRIUR3_33093, TRIUR3_29034, TRIUR3_07092, TRIUR3_23611, TRIUR3_05716, TRIUR3_31765, EPlTURG00000010033, TRIUR3_05828, TRIUR3_06230, TRIUR3_19157, TRIUR3_03770, TRIUR3_13334, TRIUR3_00914, TRIUR3_03071, TRIUR3_04663, EPlTURG00000000052, TRIUR3_12589, TRIUR3_05244,
TRIUR3_10875, TRIUR3_32144, TRIUR3_23114, TRIUR3_12378, TRIUR3_02940, TRIUR3_28187, TRIUR3_11264, TRIUR3_02284, TRIUR3_11317, TRIUR3_24869, TRIUR3_06295, TRIUR3_20603, TRIUR3_34124, TRIUR3_22612, TRIUR3_19278, TRIUR3_07334, TRIUR3_25072, TRIUR3_33796, TRIUR3_13316, TRIUR3_01151, TRIUR3_27393, TRIUR3_28326, TRIUR3_19416, TRIUR3_03574, TRIUR3_00610,
TRIUR3_31813, TRIUR3_13356, TRIUR3_28544, TRIUR3_05627, TRIUR3_12001, TRIUR3_04682, TRIUR3_15005, TRIUR3_17215, TRIUR3_11941, TRIUR3_00277, TRIUR3_27030, TRIUR3_11868, TRIUR3_21504, TRIUR3_03867, TRIUR3_02001, TRIUR3_30358, EPlTURG00000002525, TRIUR3_30220, TRIUR3_22318, TRIUR3_03754, TRIUR3_14264, TRIUR3_05942, TRIUR3_03669, TRIUR3_00441, TRIUR3_09685,
TRIUR3_35139, TRIUR3_31727, TRIUR3_19833, TRIUR3_33700, TRIUR3_13167, EPlTURG00000001539, TRIUR3_22330, TRIUR3_21201, TRIUR3_08063, TRIUR3_04390, TRIUR3_26296, TRIUR3_06253, TRIUR3_21903, EPlTURG00000010058, TRIUR3_30833, TRIUR3_21529, TRIUR3_17767, EPlTURG00000001407, TRIUR3_10368, TRIUR3_28417, TRIUR3_09499, TRIUR3_32561, TRIUR3_16765, TRIUR3_06160, TRIUR3_30847,
TRIUR3_17611, TRIUR3_21625, TRIUR3_12571, TRIUR3_23243, TRIUR3_15420, TRIUR3_24151, TRIUR3_07766, TRIUR3_20483, TRIUR3_26192, TRIUR3_11192, TRIUR3_26203, TRIUR3_01211, TRIUR3_10186, TRIUR3_03147, EPlTURG00000000558, TRIUR3_27147, TRIUR3_09318, TRIUR3_32855, TRIUR3_04385, TRIUR3_23282, TRIUR3_01672, EPlTURG00000001418, TRIUR3_06514, TRIUR3_33731, TRIUR3_01250,
TRIUR3_10451, TRIUR3_01329, TRIUR3_31367, EPlTURG00000010063, TRIUR3_06127, TRIUR3_31668, TRIUR3_33761, TRIUR3_13546, TRIUR3_02392, TRIUR3_09231, TRIUR3_34360, TRIUR3_00561, TRIUR3_33653, TRIUR3_31249, TRIUR3_14867, TRIUR3_21047, TRIUR3_15651, TRIUR3_17220, TRIUR3_00708, TRIUR3_03041, TRIUR3_35458, TRIUR3_26097, TRIUR3_02684, TRIUR3_08728, TRIUR3_25939,
TRIUR3_17485, TRIUR3_05201, EPlTURG00000000299, TRIUR3_09809, TRIUR3_31948, TRIUR3_22747, EPlTURG00000002006, TRIUR3_30691, TRIUR3_13218, TRIUR3_18535, TRIUR3_30165, TRIUR3_03841, TRIUR3_21945, TRIUR3_16293, EPlTURG00000000912, EPlTURG00000000395, TRIUR3_02357, TRIUR3_11025, TRIUR3_20001, TRIUR3_10509, TRIUR3_14266, TRIUR3_02209, TRIUR3_20631, TRIUR3_29781, TRIUR3_13881,
TRIUR3_00638, TRIUR3_31886, TRIUR3_23146, TRIUR3_19795, TRIUR3_24543, TRIUR3_22103, TRIUR3_07316, TRIUR3_20815, TRIUR3_26813, TRIUR3_30424, EPlTURG00000000519, TRIUR3_00200, TRIUR3_10312, TRIUR3_01581, TRIUR3_04291, TRIUR3_12027, TRIUR3_35091, TRIUR3_05680, TRIUR3_29972, TRIUR3_02323, EPlTURG00000010023, TRIUR3_26003, TRIUR3_11382, TRIUR3_23976, TRIUR3_31461,
TRIUR3_23494, TRIUR3_22719, TRIUR3_11615, TRIUR3_22458, TRIUR3_19971, EPlTURG00000010081, EPlTURG00000001043, TRIUR3_22797, TRIUR3_27525, TRIUR3_06149, TRIUR3_20009, TRIUR3_00383, TRIUR3_14914, TRIUR3_04664, TRIUR3_04991, TRIUR3_04048, EPlTURG00000001311, TRIUR3_26206, TRIUR3_32111, TRIUR3_11602, EPlTURG00000000448, TRIUR3_32929, TRIUR3_22849, TRIUR3_32638, TRIUR3_29272,
TRIUR3_06275, TRIUR3_28879, TRIUR3_29866, TRIUR3_29130, TRIUR3_00913, TRIUR3_33372, TRIUR3_26383, TRIUR3_04930, TRIUR3_16436, TRIUR3_03090, TRIUR3_12373, TRIUR3_13312, TRIUR3_11190, TRIUR3_35145, TRIUR3_31049, TRIUR3_26344, TRIUR3_34022, TRIUR3_30269, TRIUR3_02226, TRIUR3_11769, TRIUR3_24949, TRIUR3_15344, TRIUR3_03827, TRIUR3_27928, EPlTURG00000000652,
TRIUR3_16911, TRIUR3_00162, TRIUR3_04700, TRIUR3_00675, EPlTURG00000001136, TRIUR3_00522, TRIUR3_18692, EPlTURG00000001788, TRIUR3_21768, TRIUR3_01199, TRIUR3_24697, TRIUR3_19068, EPlTURG00000002050, TRIUR3_25752, TRIUR3_02930, TRIUR3_17680, TRIUR3_17660, TRIUR3_12847, TRIUR3_14168, TRIUR3_05654, TRIUR3_31936, TRIUR3_33342, TRIUR3_33229, TRIUR3_23828, TRIUR3_14299,
TRIUR3_12478, TRIUR3_02342, TRIUR3_22856, TRIUR3_27423, TRIUR3_32460, TRIUR3_20048, TRIUR3_01130, TRIUR3_00759, TRIUR3_19968, TRIUR3_05336, TRIUR3_09983, TRIUR3_15476, TRIUR3_34926, TRIUR3_16045, TRIUR3_31545, TRIUR3_09005, TRIUR3_28068, TRIUR3_28450, TRIUR3_20437, TRIUR3_03673, TRIUR3_31986, TRIUR3_34879, TRIUR3_20055, TRIUR3_30143, TRIUR3_34527,
TRIUR3_32356, TRIUR3_10138, TRIUR3_07946, TRIUR3_07369, TRIUR3_06634, TRIUR3_27274, TRIUR3_15831, EPlTURG00000000746, TRIUR3_15477, TRIUR3_21323, TRIUR3_17103, TRIUR3_28376, TRIUR3_05827, TRIUR3_22643, TRIUR3_00727, TRIUR3_21416, TRIUR3_28569, TRIUR3_11233, TRIUR3_06829, TRIUR3_17650, TRIUR3_13223, TRIUR3_05800, TRIUR3_16401, TRIUR3_14194, TRIUR3_24170,
TRIUR3_15866, TRIUR3_06325, TRIUR3_09357, TRIUR3_15540, TRIUR3_18823, TRIUR3_26635, TRIUR3_01756, TRIUR3_27020, TRIUR3_22464, TRIUR3_29303, TRIUR3_07408, TRIUR3_25331, TRIUR3_26544, TRIUR3_33634, TRIUR3_34240, TRIUR3_14905, TRIUR3_25286, TRIUR3_34296, TRIUR3_12404, EPlTURG00000010082, TRIUR3_06769, EPlTURG00000000637, TRIUR3_28129, TRIUR3_27441, TRIUR3_18577,
TRIUR3_16141, TRIUR3_12240, TRIUR3_18223, TRIUR3_20781, TRIUR3_14987, TRIUR3_01664, TRIUR3_00661, EPlTURG00000001501, TRIUR3_14548, TRIUR3_05146, TRIUR3_09975, TRIUR3_24788, TRIUR3_09752, TRIUR3_00701, TRIUR3_30289, EPlTURG00000002318, TRIUR3_01310, TRIUR3_01730, TRIUR3_26442, TRIUR3_25352, TRIUR3_01380, TRIUR3_28730, EPlTURG00000001851, TRIUR3_34753, TRIUR3_11847,
TRIUR3_08044, TRIUR3_11014, TRIUR3_15983, EPlTURG00000002370, TRIUR3_30346, TRIUR3_20618, TRIUR3_10133, TRIUR3_16540, TRIUR3_14037, TRIUR3_28696, TRIUR3_01725, TRIUR3_20859, EPlTURG00000002292, TRIUR3_29332, TRIUR3_02678, TRIUR3_20255, TRIUR3_19935, TRIUR3_20265, TRIUR3_16194, TRIUR3_11874, TRIUR3_25767, TRIUR3_03098, TRIUR3_09657, TRIUR3_11156, TRIUR3_27856,
TRIUR3_26684, TRIUR3_16487, TRIUR3_06598, TRIUR3_22216, TRIUR3_26217, TRIUR3_24521, TRIUR3_21078, TRIUR3_12031, TRIUR3_20112, TRIUR3_35431, TRIUR3_18382, TRIUR3_14837, TRIUR3_09988, TRIUR3_24738, TRIUR3_30332, TRIUR3_09079, TRIUR3_13805, TRIUR3_00477, TRIUR3_29749, TRIUR3_12581, TRIUR3_32463, TRIUR3_32336, TRIUR3_08839, TRIUR3_12467, TRIUR3_31426,
TRIUR3_23672, TRIUR3_06762, TRIUR3_11127, TRIUR3_05003, TRIUR3_00360, TRIUR3_02975, EPlTURG00000002670, TRIUR3_04114, TRIUR3_35222, TRIUR3_08744, TRIUR3_02258, TRIUR3_31617, TRIUR3_28347, TRIUR3_11562, TRIUR3_20249, TRIUR3_26391, TRIUR3_00480, TRIUR3_33877, TRIUR3_07534, TRIUR3_24691, TRIUR3_18883, TRIUR3_16930, TRIUR3_11997, TRIUR3_28961, TRIUR3_10283,
TRIUR3_04336, EPlTURG00000001033, TRIUR3_30509, TRIUR3_10854, TRIUR3_28570, TRIUR3_10751, TRIUR3_02117, TRIUR3_17549, TRIUR3_00372, TRIUR3_30453, TRIUR3_18328, EPlTURG00000001516, TRIUR3_14583, TRIUR3_32272, TRIUR3_13183, TRIUR3_04028, TRIUR3_30008, TRIUR3_02182, TRIUR3_24770, TRIUR3_02482, TRIUR3_27128, TRIUR3_20518, TRIUR3_33410, TRIUR3_06129, TRIUR3_16814,
TRIUR3_27485, TRIUR3_07868, TRIUR3_02387, TRIUR3_35421, TRIUR3_21299, TRIUR3_18344, TRIUR3_00220, TRIUR3_21951, TRIUR3_11721, TRIUR3_11494, TRIUR3_29271, TRIUR3_25193, TRIUR3_13247, TRIUR3_16560, TRIUR3_29153, TRIUR3_07782, TRIUR3_24158, EPlTURG00000000768, TRIUR3_22974, TRIUR3_06927, TRIUR3_18178, TRIUR3_05773, TRIUR3_13640, TRIUR3_08324, EPlTURG00000010089,
TRIUR3_08010, TRIUR3_31786, TRIUR3_01787, TRIUR3_17137, TRIUR3_23240, TRIUR3_35231, TRIUR3_12385, TRIUR3_14019, TRIUR3_33850, TRIUR3_01259, TRIUR3_18159, TRIUR3_06368, TRIUR3_10972, TRIUR3_35047, TRIUR3_22742, TRIUR3_32058, TRIUR3_34680, TRIUR3_04669, TRIUR3_17705, TRIUR3_12854, TRIUR3_16757, TRIUR3_30431, TRIUR3_09542, TRIUR3_34520, TRIUR3_00781,
TRIUR3_00325, TRIUR3_01338, TRIUR3_32623, TRIUR3_33739, TRIUR3_20826, TRIUR3_21289, TRIUR3_30437, TRIUR3_08227, TRIUR3_34567, TRIUR3_27860, TRIUR3_12038, TRIUR3_34856, TRIUR3_09489, TRIUR3_10625, TRIUR3_06012, TRIUR3_29202, TRIUR3_29827, EPlTURG00000001458, TRIUR3_22173, TRIUR3_20164, TRIUR3_28084, TRIUR3_35042, TRIUR3_21702, EPlTURG00000001278, TRIUR3_30802,
TRIUR3_33496, TRIUR3_24293, TRIUR3_16979, TRIUR3_24681, TRIUR3_01244, TRIUR3_21730, TRIUR3_21452, TRIUR3_12166, TRIUR3_01085, TRIUR3_28433, TRIUR3_00358, TRIUR3_07924, TRIUR3_19357, TRIUR3_34820, TRIUR3_02889, TRIUR3_23757, TRIUR3_30841, TRIUR3_05257, TRIUR3_25848, TRIUR3_17293, TRIUR3_19230, TRIUR3_29830, TRIUR3_08622, TRIUR3_01598, TRIUR3_33024,
TRIUR3_33515, TRIUR3_26540, TRIUR3_33818, TRIUR3_28826, TRIUR3_11246, EPlTURG00000010086, TRIUR3_06186, TRIUR3_17786, TRIUR3_07980, TRIUR3_05347, TRIUR3_02440, TRIUR3_31760, TRIUR3_03183, TRIUR3_09281, TRIUR3_02031, TRIUR3_10139, TRIUR3_22918, TRIUR3_13903, TRIUR3_34201, TRIUR3_04329, TRIUR3_06577, TRIUR3_28802, TRIUR3_19753, TRIUR3_06464, TRIUR3_09050,
TRIUR3_23723, TRIUR3_33661, TRIUR3_18266, TRIUR3_13545, TRIUR3_24265, TRIUR3_11064, EPlTURG00000000332, TRIUR3_31004, TRIUR3_32863, TRIUR3_14147, TRIUR3_19003, TRIUR3_06242, TRIUR3_27553, TRIUR3_16456, TRIUR3_15672, TRIUR3_22340, TRIUR3_12669, TRIUR3_05385, TRIUR3_22720, TRIUR3_17039, TRIUR3_23946, TRIUR3_13262, TRIUR3_30066, TRIUR3_34150, TRIUR3_09788,
TRIUR3_23218, TRIUR3_05264, TRIUR3_11487, TRIUR3_09787, TRIUR3_33666, TRIUR3_07240, TRIUR3_17431, TRIUR3_32400, TRIUR3_05115, TRIUR3_11385, TRIUR3_03060, TRIUR3_19343, TRIUR3_10220, TRIUR3_14788, TRIUR3_34046, TRIUR3_32548, TRIUR3_07966, TRIUR3_32355, TRIUR3_16954, TRIUR3_22735, TRIUR3_31695, TRIUR3_01938, TRIUR3_31094, TRIUR3_30326, TRIUR3_09403,
TRIUR3_01073, TRIUR3_26731, TRIUR3_14535, EPlTURG00000000461, TRIUR3_08025, TRIUR3_11093, TRIUR3_34089, EPlTURG00000000425, TRIUR3_25672, TRIUR3_32571, TRIUR3_27111, TRIUR3_30451, TRIUR3_32218, TRIUR3_02100, TRIUR3_25255, EPlTURG00000001904, TRIUR3_32821, TRIUR3_19280, TRIUR3_30710, TRIUR3_15809, TRIUR3_24727, TRIUR3_15216, EPlTURG00000000766, TRIUR3_30000, TRIUR3_31095,
TRIUR3_06079, TRIUR3_09289, TRIUR3_32692, TRIUR3_12425, TRIUR3_06036, TRIUR3_09920, TRIUR3_04731, TRIUR3_14391, TRIUR3_00501, TRIUR3_23893, TRIUR3_24766, TRIUR3_02526, EPlTURG00000000257, TRIUR3_34257, TRIUR3_18469, TRIUR3_25419, TRIUR3_26075, TRIUR3_25790, TRIUR3_18766, TRIUR3_24217, EPlTURG00000001370, TRIUR3_20008, TRIUR3_19435, TRIUR3_02115, TRIUR3_15972,
TRIUR3_27244, TRIUR3_11442, TRIUR3_30414, EPlTURG00000002264, TRIUR3_31769, TRIUR3_14489, TRIUR3_32605, TRIUR3_11539, TRIUR3_33400, TRIUR3_23509, TRIUR3_21501, TRIUR3_23055, TRIUR3_11860, TRIUR3_10036, TRIUR3_15740, TRIUR3_07374, TRIUR3_03234, TRIUR3_26341, TRIUR3_11649, TRIUR3_34963, TRIUR3_01771, TRIUR3_24536, EPlTURG00000001917, TRIUR3_11151, TRIUR3_33358,
TRIUR3_19762, TRIUR3_22760, TRIUR3_07687, TRIUR3_09521, TRIUR3_20752, TRIUR3_16233, TRIUR3_31995, TRIUR3_08125, TRIUR3_26150, TRIUR3_26858, TRIUR3_02121, TRIUR3_17466, TRIUR3_14729, TRIUR3_14645, EPlTURG00000000315, TRIUR3_34964, TRIUR3_11993, TRIUR3_33493, TRIUR3_26269, TRIUR3_20923, TRIUR3_27410, TRIUR3_10486, TRIUR3_10427, TRIUR3_02575, TRIUR3_00329,
TRIUR3_03012, TRIUR3_10491, TRIUR3_35088, TRIUR3_13697, TRIUR3_08955, TRIUR3_20524, TRIUR3_31148, EPlTURG00000000186, TRIUR3_31506, TRIUR3_15467, TRIUR3_14257, EPlTURG00000000466, TRIUR3_30446, TRIUR3_34246, TRIUR3_27211, TRIUR3_23432, EPlTURG00000002080, TRIUR3_12239, TRIUR3_34913, TRIUR3_16241, EPlTURG00000000495, TRIUR3_13823, TRIUR3_21081, TRIUR3_09879, TRIUR3_04105,
TRIUR3_09243, TRIUR3_20166, TRIUR3_11631, TRIUR3_18437, TRIUR3_17246, TRIUR3_27917, EPlTURG00000000070, TRIUR3_07123, TRIUR3_31424, EPlTURG00000002534, TRIUR3_24117, TRIUR3_30914, TRIUR3_32874, TRIUR3_31905, TRIUR3_26736, TRIUR3_27772, TRIUR3_22780, EPlTURG00000001297, TRIUR3_02465, TRIUR3_25755, TRIUR3_11965, TRIUR3_05130, TRIUR3_15919, TRIUR3_09834, TRIUR3_27985,
TRIUR3_17828, TRIUR3_22266, TRIUR3_09718, TRIUR3_30969, TRIUR3_18591, TRIUR3_33688, TRIUR3_06689, TRIUR3_34235, TRIUR3_25135, EPlTURG00000000221, TRIUR3_13024, TRIUR3_14043, TRIUR3_00612, TRIUR3_04568, TRIUR3_08241, TRIUR3_31842, EPlTURG00000002236, TRIUR3_31224, TRIUR3_01828, TRIUR3_31625, TRIUR3_19397, TRIUR3_27994, EPlTURG00000000423, TRIUR3_00756, TRIUR3_32771,
TRIUR3_17156, TRIUR3_19324, TRIUR3_14231, TRIUR3_18224, TRIUR3_33793, EPlTURG00000002467, TRIUR3_27378, TRIUR3_11349, TRIUR3_20784, TRIUR3_02050, TRIUR3_13829, TRIUR3_28867, TRIUR3_29347, TRIUR3_16308, TRIUR3_10768, EPlTURG00000000765, TRIUR3_05132, TRIUR3_07477, TRIUR3_13894, TRIUR3_21447, TRIUR3_00575, TRIUR3_10416, TRIUR3_24922, TRIUR3_27127, TRIUR3_20520,
TRIUR3_09173, EPlTURG00000000095, TRIUR3_22010, TRIUR3_02672, TRIUR3_09297, TRIUR3_25682, TRIUR3_23596, TRIUR3_34161, TRIUR3_14574, TRIUR3_25989, TRIUR3_18472, TRIUR3_09017, TRIUR3_10736, TRIUR3_06086, TRIUR3_23062, TRIUR3_33856, TRIUR3_33401, TRIUR3_11966, TRIUR3_17696, TRIUR3_10507, TRIUR3_15507, TRIUR3_04656, TRIUR3_26318, TRIUR3_08177, TRIUR3_16834,
TRIUR3_27478, TRIUR3_10943, TRIUR3_05352, EPlTURG00000010014, TRIUR3_34610, TRIUR3_15642, TRIUR3_19554, TRIUR3_02091, TRIUR3_00697, EPlTURG00000001200, TRIUR3_26690, TRIUR3_05198, TRIUR3_00346, TRIUR3_26906, TRIUR3_29705, EPlTURG00000002273, TRIUR3_32457, TRIUR3_29555, TRIUR3_08576, TRIUR3_10375, TRIUR3_00336, TRIUR3_20653, TRIUR3_07926, TRIUR3_22691, TRIUR3_21237,
TRIUR3_35037, TRIUR3_34463, TRIUR3_11077, TRIUR3_08831, TRIUR3_28232, EPlTURG00000002156, TRIUR3_29821, EPlTURG00000000658, TRIUR3_16935, TRIUR3_21354, TRIUR3_13382, TRIUR3_19321, TRIUR3_33599, TRIUR3_04617, TRIUR3_18737, TRIUR3_17508, TRIUR3_33811, TRIUR3_09627, TRIUR3_16301, TRIUR3_25828, TRIUR3_29831, TRIUR3_29588, TRIUR3_08698, TRIUR3_21480, EPlTURG00000000879,
TRIUR3_02473, TRIUR3_31690, TRIUR3_08011, TRIUR3_19305, TRIUR3_11195, TRIUR3_32116, TRIUR3_23983, TRIUR3_24342, TRIUR3_25096, TRIUR3_04849, TRIUR3_01266, TRIUR3_33611, TRIUR3_34214, TRIUR3_05687, TRIUR3_24123, TRIUR3_11011, EPlTURG00000000930, TRIUR3_13833, TRIUR3_20746, TRIUR3_17874, TRIUR3_12322, TRIUR3_31543, EPlTURG00000002239, TRIUR3_23843, TRIUR3_34954,
TRIUR3_33987, TRIUR3_02749, TRIUR3_07875, EPlTURG00000001833, TRIUR3_26574, TRIUR3_17425, TRIUR3_03208, TRIUR3_14831, TRIUR3_08176, TRIUR3_29556, TRIUR3_24372, TRIUR3_03329, TRIUR3_26768, EPlTURG00000002548, TRIUR3_19747, TRIUR3_02085, TRIUR3_09014, TRIUR3_28627, TRIUR3_02453, TRIUR3_32956, TRIUR3_24197, EPlTURG00000002226, TRIUR3_18930, TRIUR3_02585, TRIUR3_06176,
TRIUR3_14766, TRIUR3_32528, TRIUR3_04625, TRIUR3_28518, TRIUR3_10364, TRIUR3_20768, TRIUR3_32393, EPlTURG00000002220, TRIUR3_17822, TRIUR3_10240, TRIUR3_05323, TRIUR3_08102, TRIUR3_06027, EPlTURG00000010074, TRIUR3_34827, TRIUR3_19466, TRIUR3_14021, TRIUR3_19474, TRIUR3_13962, TRIUR3_28694, TRIUR3_29142, TRIUR3_14845, EPlTURG00000000952, TRIUR3_04721, TRIUR3_18917,
EPlTURG00000001464, TRIUR3_31401, TRIUR3_24660, TRIUR3_31030, TRIUR3_35029, TRIUR3_08240, TRIUR3_27604, TRIUR3_18054, TRIUR3_34439, TRIUR3_29309, TRIUR3_03591, TRIUR3_17590, TRIUR3_13306, TRIUR3_08695, TRIUR3_21705, TRIUR3_01661, TRIUR3_30535, TRIUR3_32907, TRIUR3_05233, TRIUR3_08323, TRIUR3_34988, TRIUR3_31295, TRIUR3_12583, TRIUR3_33257, TRIUR3_27428,
TRIUR3_06366, TRIUR3_32348, TRIUR3_24915, TRIUR3_05052, TRIUR3_29080, EPlTURG00000001594, TRIUR3_06126, TRIUR3_23118, TRIUR3_20329, TRIUR3_05439, TRIUR3_00868, EPlTURG00000002521, TRIUR3_15735, EPlTURG00000001334, TRIUR3_31441, TRIUR3_06585, TRIUR3_30262, TRIUR3_33240, TRIUR3_14963, TRIUR3_00068, TRIUR3_22014, TRIUR3_05117, EPlTURG00000010071, EPlTURG00000002134, TRIUR3_18918,
TRIUR3_19460, TRIUR3_24520, TRIUR3_09349, TRIUR3_19555, TRIUR3_27093, TRIUR3_26784, TRIUR3_29552, EPlTURG00000002405, TRIUR3_22273, TRIUR3_12572, TRIUR3_24037, TRIUR3_15520, TRIUR3_19896, TRIUR3_15030, TRIUR3_17373, TRIUR3_13694, TRIUR3_12917, TRIUR3_10222, TRIUR3_19039, TRIUR3_29250, TRIUR3_14198, TRIUR3_10891, TRIUR3_28536, TRIUR3_22508, EPlTURG00000002212,
TRIUR3_02181, TRIUR3_20203, TRIUR3_09965, TRIUR3_22038, TRIUR3_22379, TRIUR3_19627, TRIUR3_10129, TRIUR3_03712, TRIUR3_29901, TRIUR3_29095, TRIUR3_26932, TRIUR3_22706, TRIUR3_26431, TRIUR3_00682, TRIUR3_21100, TRIUR3_33355, TRIUR3_32453, TRIUR3_34575, TRIUR3_12073, TRIUR3_28205, TRIUR3_10652, TRIUR3_19391, TRIUR3_17059, TRIUR3_22263, TRIUR3_23526,
TRIUR3_08600, TRIUR3_26867, TRIUR3_16749, TRIUR3_32204, TRIUR3_16083, TRIUR3_20543, TRIUR3_02989, TRIUR3_06479, TRIUR3_15862, TRIUR3_05578, TRIUR3_21548, TRIUR3_05508, TRIUR3_13357, TRIUR3_33735, TRIUR3_09734, TRIUR3_06443, TRIUR3_03793, TRIUR3_06013, TRIUR3_15568, TRIUR3_01008, TRIUR3_34796, TRIUR3_31909, TRIUR3_08611, EPlTURG00000002314, TRIUR3_05837,
TRIUR3_19066, EPlTURG00000002602, TRIUR3_15166, TRIUR3_32797, TRIUR3_13611, TRIUR3_25111, TRIUR3_03120, TRIUR3_02168, TRIUR3_17072, TRIUR3_13586, TRIUR3_12508, TRIUR3_21646, TRIUR3_08437, TRIUR3_35284, TRIUR3_07205, TRIUR3_28551, TRIUR3_22588, TRIUR3_05471, TRIUR3_25777, TRIUR3_02534, TRIUR3_06055, TRIUR3_08089, TRIUR3_10259, TRIUR3_34159, TRIUR3_08978,
TRIUR3_04984, TRIUR3_12604, TRIUR3_24206, TRIUR3_19848, TRIUR3_18225, TRIUR3_06470, TRIUR3_33998, TRIUR3_32946, TRIUR3_05943, TRIUR3_32155, EPlTURG00000000291, TRIUR3_00067, TRIUR3_28363, TRIUR3_28352, TRIUR3_23814, TRIUR3_25311, TRIUR3_15101, TRIUR3_22110, TRIUR3_27384, TRIUR3_25099, TRIUR3_04636, TRIUR3_10229, TRIUR3_14025, TRIUR3_24178, TRIUR3_03136,
EPlTURG00000002403, TRIUR3_23130, TRIUR3_32246, TRIUR3_04099, TRIUR3_17745, TRIUR3_29763, TRIUR3_21926, TRIUR3_34276, TRIUR3_00361, TRIUR3_02005, TRIUR3_01224, TRIUR3_27986, TRIUR3_15357, TRIUR3_24690, TRIUR3_05127, TRIUR3_34505, TRIUR3_11800, EPlTURG00000010061, TRIUR3_27781, EPlTURG00000001146, TRIUR3_12089, TRIUR3_15705, TRIUR3_14050, TRIUR3_06995, EPlTURG00000002054,
TRIUR3_06616, TRIUR3_21916, TRIUR3_01295, TRIUR3_07154, TRIUR3_11432, TRIUR3_03265, TRIUR3_12860, TRIUR3_18459, TRIUR3_14631, TRIUR3_22121, TRIUR3_21365, TRIUR3_14176, TRIUR3_23160, TRIUR3_30810, TRIUR3_29856, EPlTURG00000002092, TRIUR3_27444, EPlTURG00000001595, TRIUR3_10594, TRIUR3_04570, TRIUR3_31250, TRIUR3_15708, TRIUR3_27879, TRIUR3_15095, TRIUR3_23005,
TRIUR3_23962, TRIUR3_08990, TRIUR3_11104, TRIUR3_26493, TRIUR3_06658, TRIUR3_11239, TRIUR3_21711, TRIUR3_20574, TRIUR3_18251, TRIUR3_03688, TRIUR3_23516, TRIUR3_24453, TRIUR3_26796, TRIUR3_18163, TRIUR3_12489, TRIUR3_34494, TRIUR3_07094, TRIUR3_29682, TRIUR3_26163, TRIUR3_05708, EPlTURG00000001405, EPlTURG00000002397, TRIUR3_25512, TRIUR3_35079, EPlTURG00000000696,
TRIUR3_16371, EPlTURG00000002071, TRIUR3_21235, TRIUR3_03583, TRIUR3_15961, TRIUR3_08436, TRIUR3_32361, TRIUR3_02831, TRIUR3_31840, TRIUR3_30891, TRIUR3_08197, TRIUR3_13924, TRIUR3_14990, TRIUR3_10578, EPlTURG00000000671, TRIUR3_23413, TRIUR3_18674, TRIUR3_29039, TRIUR3_33512, TRIUR3_03276, TRIUR3_04029, TRIUR3_11490, TRIUR3_25585, TRIUR3_03044, TRIUR3_33782,
TRIUR3_26627, TRIUR3_07649, TRIUR3_25629, TRIUR3_02550, TRIUR3_07263, TRIUR3_11433, TRIUR3_00881, TRIUR3_07379, EPlTURG00000002646, EPlTURG00000002412, TRIUR3_23063, TRIUR3_09029, TRIUR3_18759, TRIUR3_26055, EPlTURG00000001793, TRIUR3_35048, TRIUR3_05369, TRIUR3_02705, TRIUR3_32126, TRIUR3_21286, TRIUR3_31139, TRIUR3_27382, TRIUR3_01132, TRIUR3_28546, TRIUR3_06209,
TRIUR3_17595, TRIUR3_10577, EPlTURG00000000007, TRIUR3_12807, TRIUR3_34755, TRIUR3_30843, TRIUR3_25958, TRIUR3_29217, TRIUR3_09513, TRIUR3_02838, TRIUR3_19228, TRIUR3_11410, TRIUR3_20512, TRIUR3_15233, TRIUR3_04404, TRIUR3_00681, TRIUR3_05787, TRIUR3_27232, TRIUR3_28229, TRIUR3_32471, TRIUR3_29091, TRIUR3_07869, TRIUR3_34584, TRIUR3_15025, TRIUR3_03605,
TRIUR3_04246, TRIUR3_33916, TRIUR3_27042, TRIUR3_22309, TRIUR3_06246, TRIUR3_23110, TRIUR3_02222, TRIUR3_01912, TRIUR3_13116, TRIUR3_29216, TRIUR3_23016, TRIUR3_18631, TRIUR3_12912, TRIUR3_35303, TRIUR3_06930, TRIUR3_27566, EPlTURG00000001933, TRIUR3_28453, TRIUR3_30757, TRIUR3_26445, EPlTURG00000001166, TRIUR3_31900, TRIUR3_33286, TRIUR3_01069, TRIUR3_05011,
TRIUR3_22984, TRIUR3_21527, TRIUR3_01978, TRIUR3_31133, TRIUR3_06411, TRIUR3_11926, TRIUR3_13626, TRIUR3_26552, TRIUR3_14339, TRIUR3_18777, TRIUR3_15621, TRIUR3_11049, TRIUR3_12181, TRIUR3_29192, TRIUR3_33163, TRIUR3_01464, TRIUR3_12780, TRIUR3_07548, TRIUR3_09191, TRIUR3_20289, TRIUR3_35345, TRIUR3_22422, TRIUR3_24746, TRIUR3_00387, TRIUR3_05123,
TRIUR3_22442, TRIUR3_11947, TRIUR3_00845, EPlTURG00000000320, TRIUR3_18260, TRIUR3_01548, TRIUR3_05370, TRIUR3_08267, TRIUR3_01638, TRIUR3_04492, TRIUR3_31391, TRIUR3_13261, TRIUR3_30142, TRIUR3_02172, TRIUR3_23200

Regulon: TRIUR3_18541 targets
